MapMan bin: Phytohormone action > jasmonic acid > perception and signal transduction > receptor complex
Species: Cardamine hirsuta
Database: MapMan bin assignment (PLAZA 5.0)
Identifier: 11.7.2.1
Parent bin: Phytohormone action > jasmonic acid > perception and signal transduction
Child terms with annotated genes: Phytohormone action > jasmonic acid > perception and signal transduction > receptor complex > component COI (1); Phytohormone action > jasmonic acid > perception and signal transduction > receptor complex > component JAZ (1)

Phytohormone action > jasmonic acid > perception and signal transduction > receptor complex > component COI (1):
- CARHR134860

Phytohormone action > jasmonic acid > perception and signal transduction > receptor complex > component JAZ (1):
- CARHR068270
